RNA degradation - Myotis myotis (greater mouse-eared bat)
KEGG pathway mmyo03018
Organism: Myotis myotis (greater mouse-eared bat) (Eukaryotes > Animals > Mammals > Chiroptera)
Genes are placed on KEGG's reference pathway by orthology. The organism may not use every step.
Class: Genetic Information Processing > Folding, sorting and degradation

The correct processing, quality control and turnover of cellular RNA molecules are critical to many aspects in the expression of genetic information. In eukaryotes, two major pathways of mRNA decay exist and both pathways are initiated by poly(A) shortening of the mRNA. In the 5' to 3' pathway, this is followed by decapping which then permits the 5' to 3' exonucleolytic degradation of transcripts. In the 3' to 5' pathway, the exosome, a large multisubunit complex, plays a key role. The exosome exists in archaeal cells, too. In bacteria, endoribonuclease E, a key enzyme involved in RNA decay and processing, organizes a protein complex called degradosome. RNase E or R interacts with the phosphate-dependent exoribonuclease polynucleotide phosphorylase, DEAD-box helicases, and additional factors in the RNA-degrading complex.

Interactions and regulation (reference wiring, genes placed by orthology)
* PAN2 binds PAN3.
* PABPC4L group (PABPC4L, PABPC5, PABPC1, PABPC1L, PABPC4, 118654003 [PABPC], 118654266 [PABPC], 118675076 [PABPC]) binds TOB2 group (TOB2, BTG2, BTG1, BTG4, TOB1, BTG3).
* PABPC4L group activates PAN3 by binding.
* PABPC4L group activates CNOT7/CNOT8.

Genes
* EXOSC1 (118669901): exosome complex component CSL4 isoform X1 [K07573]
* EXOSC2 (118666953): exosome complex component RRP4 isoform X1 [K03679]
* 118674141: exosome complex component RRP4-like [K03679]
* EXOSC3 (118667298): LOW QUALITY PROTEIN: exosome complex component RRP40 [K03681]
* EXOSC8 (118651098): exosome complex component RRP43 isoform X1 [K12586]
* EXOSC6 (118674415): exosome complex component MTR3 [K12587]
* EXOSC7 (118668323): exosome complex component RRP42 isoform X1 [K12589]
* EXOSC4 (118653111): exosome complex component RRP41 isoform X1 [K11600]
* EXOSC5 (118674600): exosome complex component RRP46 isoform X1 [K12590]
* EXOSC9 (118658223): exosome complex component RRP45 [K03678]
* DIS3 (118652020): exosome complex exonuclease RRP44 isoform X1 [K12585; EC 3.1.13.-]
* EXOSC10 (118676457): exosome component 10 isoform X1 [K12591; EC 3.1.13.-]
* 118653264: nuclear nucleic acid-binding protein C1D-like [K12592]
* C1D (118668926): nuclear nucleic acid-binding protein C1D [K12592]
* 118663677: nuclear nucleic acid-binding protein C1D-like [K12592]
* 118676530: nuclear nucleic acid-binding protein C1D-like [K12592]
* 118650183: M-phase phosphoprotein 6-like [K12593]
* MPHOSPH6 (118674405): M-phase phosphoprotein 6 [K12593]
* DIS3L (118654162): DIS3-like exonuclease 1 isoform X1 [K18681; EC 3.1.13.-]
* TENT4B (118674161): terminal nucleotidyltransferase 4B isoform X1 [K03514; EC 2.7.7.19]
* TENT4A (118655877): terminal nucleotidyltransferase 4A isoform X1 [K03514; EC 2.7.7.19]
* ZCCHC7 (118667309): zinc finger CCHC domain-containing protein 7 [K12597]
* MTREX (118655935): exosome RNA helicase MTR4 isoform X1 [K12598; EC 5.6.2.6]
* SKIC2 (118679564): helicase SKI2W isoform X1 [K12599; EC 5.6.2.6]
* SKIC3 (118656919): tetratricopeptide repeat protein 37 isoform X1 [K12600]
* SKIC8 (118679078): WD repeat-containing protein 61 [K12602]
* CNOT6 (118657859): CCR4-NOT transcription complex subunit 6 isoform X1 [K12603; EC 3.1.13.4]
* CNOT6L (118670225): CCR4-NOT transcription complex subunit 6-like isoform X1 [K12603; EC 3.1.13.4]
* CNOT1 (118674151): CCR4-NOT transcription complex subunit 1 isoform X1 [K12604]
* CNOT2 (118651378): CCR4-NOT transcription complex subunit 2 isoform X1 [K12605]
* CNOT4 (118666367): CCR4-NOT transcription complex subunit 4 isoform X1 [K10643; EC 2.3.2.27]
* CNOT7 (118649490): CCR4-NOT transcription complex subunit 7 isoform X1 [K12581]
* CNOT8 (118659367): CCR4-NOT transcription complex subunit 8 isoform X1 [K12581]
* CNOT9 (118662182): CCR4-NOT transcription complex subunit 9 isoform X1 [K12606]
* CNOT10 (118668269): CCR4-NOT transcription complex subunit 10 isoform X1 [K12607]
* DHX36 (118675413): ATP-dependent DNA/RNA helicase DHX36 isoform X1 [K14442; EC 5.6.2.6]
* PNLDC1 (118659754): poly(A)-specific ribonuclease PNLDC1 [K01148; EC 3.1.13.4]
* PARN (118656125): poly(A)-specific ribonuclease PARN isoform X1 [K01148; EC 3.1.13.4]
* TOB2 (118649939): protein Tob2 [K14443]
* BTG2 (118673032): protein BTG2 [K14443]
* BTG1 (118651813): protein BTG1 [K14443]
* BTG4 (118664020): protein BTG4 [K14443]
* TOB1 (118671667): protein Tob1 [K14443]
* BTG3 (118676069): protein BTG3 [K14443]
* PABPC4L (118659267): polyadenylate-binding protein 4-like [K13126]
* 118654003: polyadenylate-binding protein 1-like 2 [K13126]
* PABPC5 (118654065): polyadenylate-binding protein 5 [K13126]
* 118654266: LOW QUALITY PROTEIN: polyadenylate-binding protein 4-like [K13126]
* PABPC1 (118670683): polyadenylate-binding protein 1 isoform X1 [K13126]
* PABPC1L (118663624): LOW QUALITY PROTEIN: polyadenylate-binding protein 1-like [K13126]
* 118675076: polyadenylate-binding protein 4 isoform X1 [K13126]
* PABPC4 (118675491): polyadenylate-binding protein 4 isoform X1 [K13126]
* PAN2 (118651784): PAN2-PAN3 deadenylation complex catalytic subunit PAN2 isoform X1 [K12571; EC 3.1.13.4]
* PAN3 (118650872): PAN2-PAN3 deadenylation complex subunit PAN3 isoform X1 [K12572]
* DCP1A (118667981): mRNA-decapping enzyme 1A isoform X1 [K12610; EC 3.-.-.-]
* DCP1B (118652155): mRNA-decapping enzyme 1B isoform X1 [K12611; EC 3.-.-.-]
* DCP2 (118655761): m7GpppN-mRNA hydrolase isoform X1 [K12613; EC 3.6.1.62]
* DDX6 (118664219): probable ATP-dependent RNA helicase DDX6 isoform X1 [K12614; EC 5.6.2.7]
* EDC3 (118675892): enhancer of mRNA-decapping protein 3 [K12615]
* EDC4 (118674421): enhancer of mRNA-decapping protein 4 isoform X1 [K12616]
* PATL1 (118664978): protein PAT1 homolog 1 isoform X1 [K12617]
* XRN1 (118674964): 5'-3' exoribonuclease 1 isoform X1 [K12618; EC 3.1.13.-]
* XRN2 (118662618): 5'-3' exoribonuclease 2 isoform X1 [K12619; EC 3.1.13.-]
* NUDT16 (118668184): U8 snoRNA-decapping enzyme [K16855; EC 3.6.1.62, 3.6.1.64]
* LSM1 (118649916): U6 snRNA-associated Sm-like protein LSm1 isoform X1 [K12620]
* LSM2 (118679636): U6 snRNA-associated Sm-like protein LSm2 [K12621]
* 118670078: U6 snRNA-associated Sm-like protein LSm2 [K12621]
* 118659831: U6 snRNA-associated Sm-like protein LSm3 [K12622]
* LSM3 (118668102): U6 snRNA-associated Sm-like protein LSm3 [K12622]
* LSM4 (118657585): U6 snRNA-associated Sm-like protein LSm4 isoform X1 [K12623]
* LSM5 (118666053): U6 snRNA-associated Sm-like protein LSm5 [K12624]
* LSM6 (118658331): U6 snRNA-associated Sm-like protein LSm6 [K12625]
* LSM7 (118658104): LOW QUALITY PROTEIN: U6 snRNA-associated Sm-like protein LSm7 [K12626]
* LSM8 (118666475): LSM8 homolog, U6 small nuclear RNA associated isoform X1 [K12627]
* ENO2 (118651906): gamma-enolase [K01689; EC 4.2.1.11]
* ENO3 (118671960): beta-enolase isoform X1 [K01689; EC 4.2.1.11]
* ENO1 (118676677): alpha-enolase isoform X1 [K01689; EC 4.2.1.11]
* PNPT1 (118668987): polyribonucleotide nucleotidyltransferase 1, mitochondrial isoform X1 [K00962; EC 2.7.7.8]
* PFKM (118649796): ATP-dependent 6-phosphofructokinase, muscle type [K00850; EC 2.7.1.11]
* PFKL (118676166): ATP-dependent 6-phosphofructokinase, liver type [K00850; EC 2.7.1.11]
* PFKP (118672725): ATP-dependent 6-phosphofructokinase, platelet type isoform X1 [K00850; EC 2.7.1.11]
* HSPA9 (118658064): stress-70 protein, mitochondrial [K04043]
* 118658939: 60 kDa heat shock protein, mitochondrial-like [K04077; EC 5.6.1.7]
* HSPD1 (118661356): 60 kDa heat shock protein, mitochondrial isoform X1 [K04077; EC 5.6.1.7]

Related pathways
* mRNA surveillance pathway
